Pathway: Viral life cycle - HIV-1 - Pseudomonas lurida
KEGG pathway pfx03250
Organism: Pseudomonas lurida (Prokaryotes > Bacteria > other Gammaproteobacteria > Pseudomonas)
Projected from a reference pathway through KEGG orthologs, so not all of it need apply to this organism.
Class: Genetic Information Processing > Information processing in viruses

Genes:
A7318_19390: peptidylprolyl isomerase [K03767; EC 5.2.1.8]
